Galactose metabolism in Nonlabens spongiae

Class: Carbohydrate metabolism. Proteins placed by automatic annotation (unreviewed entries).

Member: UDP-glucose--hexose-1-phosphate uridylyltransferase (EC 2.7.7.12). Genes: BST97_04230 (A0A1W6MI37)
  alpha-D-galactose 1-phosphate + UDP-alpha-D-glucose = alpha-D-glucose 1-phosphate + UDP-alpha-D-galactose [RHEA:13989]
Member: UDP-glucose 4-epimerase (EC 5.1.3.2). Genes: BST97_13845 (A0A1W6MMZ4)
  UDP-alpha-D-glucose = UDP-alpha-D-galactose [RHEA:22168]
